KLRB1
Organism: Bos taurus

Receptors in cell-cell communication lists:
- KLRB1: listed by ConnectomeDB2025; inferred from the human pair; PMID 26829983